Siroheme biosynthesis in Botryotinia convoluta

Class: Porphyrin-containing compound metabolism. Proteins placed by automatic annotation (unreviewed entries).

Sub-pathway: sirohydrochlorin from precorrin-2
Step 1 of 1: precorrin-2 dehydrogenase (EC 1.3.1.76). Genes: BCON_0114g00130 (A0A4Z1I3K7)
  precorrin-2 + NAD(+) = sirohydrochlorin + NADH + 2 H(+) [RHEA:15613]
